c1qb
Organism: Danio rerio

Receptors in cell-cell communication lists:
1. adcy5: listed by ConnectomeDB2025; inferred from the human pair; PMID 32894219
2. adgrb1a: listed by ConnectomeDB2025; inferred from the human pair; PMID 32894219
3. bckdhbl: listed by ConnectomeDB2025; inferred from the human pair; PMID 28325905
4. cd44b: listed by ConnectomeDB2025; inferred from the human pair; PMID 32894219
5. lrp1ab: listed by ConnectomeDB2025; inferred from the human pair; PMID 11560994
6. met: listed by ConnectomeDB2025; inferred from the human pair; PMID 32894219
7. si:ch211-213o11.11: listed by ConnectomeDB2025; inferred from the human pair; PMID 32894219